Organism: Homo sapiens

Components:
BAX (Apoptosis regulator BAX, UniProt Q07812)
BCL2L15 (Bcl-2-like protein 15, UniProt Q5TBC7)
BCL2L10 (Bcl-2-like protein 10, UniProt Q9HD36)

hu.MAP: huMAP3_11241.1
Evidence: machine learning method evidence used in automatic assertion (ECO:0008004)

Complex: Predicted complex BAX-BCL2L10-BCL2L15
Complex Portal accession: CPX-18228